Purine nucleoside salvage in Sphaerobolus stellatus SS14

Class: Purine metabolism. Proteins placed by automatic annotation (unreviewed entries).

Other members. Genes: M422DRAFT_273235 (A0A0C9TP70)
